A KEGG organism pathway
Organism: Frondihabitans sp. PAMC 28766 (Prokaryotes > Bacteria > Actinomycetota > Frondihabitans)
Projected from a reference pathway through KEGG orthologs, so not all of it need apply to this organism.

[Reactions]
- Malonyl-[acp] methyl ester => 3-Ketoglutaryl-[acp] methyl ester. Malonyl-[acp] methyl ester + Malonyl-[acyl-carrier protein] <=> 3-Ketoglutaryl-[acp] methyl ester + CO2 + Acyl-carrier protein (R10115, EC 2.3.1.179). Catalysed by 3-oxoacyl-[acyl-carrier-protein] synthase II: AX769_13745, AX769_20025.
- 3-Ketoglutaryl-[acp] methyl ester => 3-Hydroxyglutaryl-[acp] methyl ester. 3-Ketoglutaryl-[acp] methyl ester + NADPH + H+ <=> 3-Hydroxyglutaryl-[acp] methyl ester + NADP+ (R10116, EC 1.1.1.100). Catalysed by 3-oxoacyl-[acyl-carrier protein] reductase: AX769_11610, AX769_07295, AX769_16460, AX769_16590, AX769_18995, AX769_19625, AX769_12655.
- Glutaryl-[acp] methyl ester => 3-Ketopimeloyl-[acp] methyl ester. Glutaryl-[acp] methyl ester + Malonyl-[acyl-carrier protein] <=> 3-Ketopimeloyl-[acp] methyl ester + CO2 + Acyl-carrier protein (R10119, EC 2.3.1.179). Catalysed by 3-oxoacyl-[acyl-carrier-protein] synthase II: AX769_13745, AX769_20025.
- 3-Ketopimeloyl-[acp] methyl ester => 3-Hydroxypimeloyl-[acp] methyl ester. 3-Ketopimeloyl-[acp] methyl ester + NADPH + H+ <=> 3-Hydroxypimeloyl-[acp] methyl ester + NADP+ (R10120, EC 1.1.1.100). Catalysed by 3-oxoacyl-[acyl-carrier protein] reductase: AX769_11610, AX769_07295, AX769_16460, AX769_16590, AX769_18995, AX769_19625, AX769_12655.
- Biotin => Biotinyl-5'-AMP. ATP + Biotin <=> Diphosphate + Biotinyl-5'-AMP (R01074, EC 6.3.4.15). Catalysed by BirA family transcriptional regulator, biotin operon repressor / biotin---[acetyl-CoA-carboxylase] ligase: AX769_18210.
- Biotinyl-5'-AMP => Holo-[carboxylase]. Biotinyl-5'-AMP + Apo-[carboxylase] <=> AMP + Holo-[carboxylase] (R05145, EC 6.3.4.15). Catalysed by BirA family transcriptional regulator, biotin operon repressor / biotin---[acetyl-CoA-carboxylase] ligase: AX769_18210.

Name of this pathway: Biotin metabolism - Frondihabitans sp. PAMC 28766
KEGG pathway frp00780
Class: Metabolism > Metabolism of cofactors and vitamins
